Organism: Homo sapiens

Components:
1. HMGCL (Hydroxymethylglutaryl-CoA lyase, mitochondrial, UniProt P35914)
2. FPGS (Folylpolyglutamate synthase, mitochondrial, UniProt Q05932)
3. HMGCLL1 (3-hydroxy-3-methylglutaryl-CoA lyase, cytoplasmic, UniProt Q8TB92)

hu.MAP: huMAP3_10908.1
Evidence: machine learning method evidence used in automatic assertion (ECO:0008004)

Complex: Predicted complex FPGS-HMGCL-HMGCLL1
Complex Portal accession: CPX-18704